Amino Acid Metabolism in Bacillus akibai JCM 9157
Subsystem of EMBL GEMs Bacillus akibai JCM 9157, a genome-scale metabolic model of Bacillus akibai JCM 9157. It holds 5 reactions and 5 genes.
The model file names no subsystems; reactions are grouped by the subsystem or pathway that their identifiers have in BiGG, VMH, KEGG or MetaCyc, so a group may be only a fragment of its pathway.

1. L-alanine dehydrogenase, EC 1.4.1.1
   L-Alanine + H2O + Nicotinamide adenine dinucleotide → H+ + Nicotinamide adenine dinucleotide - reduced + Ammonium + Pyruvate  (cytosol)
   Genes: WP_035663747.1

2. Carboxyspermidine dehydrogenase, EC 1.5.1.43
   L-Aspartate 4-semialdehyde + H+ + Nicotinamide adenine dinucleotide phosphate - reduced + Putrescine → H2O + Nicotinamide adenine dinucleotide phosphate + Carboxyspermidine  (cytosol)
   Genes: WP_035662746.1

3. Carboxynorspermidine decarboxylase, EC 4.1.1.96
   H+ + Carboxyspermidine → CO2 + Spermidine  (cytosol)
   Genes: WP_035662744.1

4. Pyridoxal-5-phosphate synthase
   Glyceraldehyde 3-phosphate + L-Glutamine + Alpha-D-Ribose 5-phosphate → L-Glutamate + H+ + 3 H2O + Phosphate + Pyridoxal 5'-phosphate  (cytosol)

5. Ornithine transacetylase, EC 2.3.1.35
   N2-Acetyl-L-ornithine + L-Glutamate ⇌ N-Acetyl-L-glutamate + Ornithine  (cytosol)
   Genes: WP_035665507.1 or WP_052013098.1